PpGpp biosynthesis in Anaerotignum faecicola

Class: Purine metabolism. Proteins placed by automatic annotation (unreviewed entries).

Sub-pathway: ppGpp from GTP
Step 1 of 2: GTP diphosphokinase (EC 2.7.6.5). Genes: relA (KGMB03357_02070, A0A401LAI4)
  GTP + ATP = guanosine 3'-diphosphate 5'-triphosphate + AMP [RHEA:22088]

Not placed at a step:
Other members. Genes: KGMB03357_04420 (A0A401LB25), KGMB03357_22740 (A0A401LGH2)
